Protein lipoylation via endogenous pathway in Streptomyces caelestis

Class: Protein modification. Proteins placed by automatic annotation (unreviewed entries).

Sub-pathway: protein N(6)-(lipoyl)lysine from octanoyl-[acyl-carrier-protein]
Step 1 of 2: lipoyl(octanoyl) transferase (EC 2.3.1.181). Genes: lipB (ADK41_27900, A0A0M8QNI2), lipB (HDA41_002252, A0A7W9H2Q7)
  octanoyl-[ACP] + L-lysyl-[protein] = N(6)-octanoyl-L-lysyl-[protein] + holo-[ACP] + H(+) [RHEA:17665]
Step 2 of 2: lipoyl synthase (EC 2.8.1.8). Genes: lipA (ADK41_27905, A0A0M8QLV6), lipA (HDA41_002253, A0A7W9H2R8)
  [[Fe-S] cluster scaffold protein carrying a second [4Fe-4S](2+) cluster] + N(6)-octanoyl-L-lysyl-[protein] + 2 oxidized [2Fe-2S]-[ferredoxin] + 2 S-adenosyl-L-methionine + 4 H(+) = [[Fe-S] cluster scaffold protein] + N(6)-[(R)-dihydrolipoyl]-L-lysyl-[protein] + 4 Fe(3+) + 2 hydrogen sulfide + 2 5'-deoxyadenosine + 2 L-methionine + 2 reduced [2Fe-2S]-[ferredoxin] [RHEA:16585]
